Homologous recombination - Candidatus Nasuia deltocephalinicola
KEGG pathway ndl03440
Organism: Candidatus Nasuia deltocephalinicola (Prokaryotes > Bacteria > Betaproteobacteria > Nasuia)
Derived from the reference map by orthology, which does not show that the pathway is active here.
Only part of this genome's gene assignments is listed here.
Class: Genetic Information Processing > Replication and repair

Genes
* dnaB (NASALF_050): replicative DNA helicase [K02314; EC 5.6.2.3]
* dnaE (NASALF_080): DNA polymerase III subunit alpha [K02337; EC 2.7.7.7]
* dnaQ (NASALF_151): DNA polymerase III subunit epsilon [K02342; EC 2.7.7.7]
* ssb (NASALF_054): single-strand DNA-binding protein [K03111]
